Glutamatergic synapse - Suncus etruscus (white-toothed pygmy shrew)
KEGG pathway setr04724
Organism: Suncus etruscus (white-toothed pygmy shrew) (Eukaryotes > Animals > Mammals > Eulipotyphla)
Derived from the reference map by orthology, which does not show that the pathway is active here.
Class: Organismal Systems > Nervous system

Glutamate is the major excitatory neurotransmitter in the mammalian central nervous system(CNS). Glutamate is packaged into synaptic vesicles in the presynaptic terminal. Once released into the synaptic cleft, glutamate acts on postsynaptic ionotropic glutamate receptors (iGluRs) to mediate fast excitatory synaptic transmission. Glutamate can also act on metabotropic glutamate receptors (mGluRs) and exert a variety of modulatory effects through their coupling to G proteins and the subsequent recruitment of second messenger systems. Presynaptically localized Group II and Group III mGluRs are thought to represent the classical inhibitory autoreceptor mechanism that suppresses excess glutamate release. After its action on these receptors, glutamate can be removed from the synaptic cleft by EAATs located either on the presynaptic terminal, neighboring glial cells, or the postsynaptic neuron. In glia, glutamate is converted to glutamine, which is then transported back to the presynaptic terminal and converted back to glutamate.

## Interactions and regulation (reference wiring, genes placed by orthology)
  Key: -> activation, -| inhibition, => induced expression, =| repressed expression, --- binding, -+- dissociation, ..> indirect effect, -/- lost interaction, ... state change.
  GRM7 -> GNAI3 group (GNAI3, GNAI2, GNAI1, GNAO1, GNB1, GNB2, GNB3, GNB4, GNB5, GNG2, GNG3, GNG4, GNG5, GNG7, GNG8, GNG10, GNG11, GNG12, GNG14, GNG13, GNGT1, GNGT2, 126026239 [GNG5], 125999484 [GNG10], 126000312 [GNG10], 126003829 [GNG10], 126010869 [GNG10], 126010895 [GNG10], 126020118 [GNG10], 126020263 [GNG10], 126023960 [GNG10], 126033760 [GNG10])
  GNAI3 group -> KCNJ3
  GNAI3 group -| ADCY1 group (ADCY1, ADCY2, ADCY3, ADCY4, ADCY5, ADCY6, ADCY7, ADCY8, ADCY9); CACNA1A
  ADCY1 group -> 3',5'-Cyclic AMP
  3',5'-Cyclic AMP -> PRKACB/PRKACA
  KCNJ3 -| CACNA1A
  LZTS3 --- SHANK3/SHANK2/SHANK1
  SHANK3/SHANK2/SHANK1 --- HOMER1/HOMER2/HOMER3
  HOMER1/HOMER2/HOMER3 --- HOMER1/HOMER2/HOMER3
  HOMER1/HOMER2/HOMER3 --- GRM1/GRM5
  GRM1/GRM5 -> GRIN1 group (GRIN1, GRIN2A, GRIN2B, GRIN2C, GRIN2D, GRIN3A, GRIN3B); TRPC1; 126003511 [GNAQ]; GNAS/126013337 [GNAS]
  GRM1/GRM5 --- HOMER1/HOMER2/HOMER3
  GRM1/GRM5 --- NCDN
  GRIN1 group --- DLG4
  DLG4 --- DLGAP1
  DLGAP1 --- SHANK3/SHANK2/SHANK1
  GNAS/126013337 [GNAS] -> ADCY1 group
  ADCY1 group -> L-Glutamine
  L-Glutamine -> PRKACB/PRKACA
  126003511 [GNAQ] -> PLCB1 group (PLCB1, PLCB3, PLCB4, PLCB2)
  PLCB1 group -> D-myo-Inositol 1,4,5-trisphosphate; Diacylglycerol
  Diacylglycerol -> PRKCA/PRKCB/PRKCG
  PRKCA/PRKCB/PRKCG -> PLA2G4A group (PLA2G4A, PLA2G4B, PLA2G4D, PLA2G4F, PLA2G4E); PLD1/PLD2; MAPK3/MAPK1
  D-myo-Inositol 1,4,5-trisphosphate -> ITPR1/ITPR2/ITPR3
  HOMER1/HOMER2/HOMER3 --- ITPR1/ITPR2/ITPR3
  PPP3CC group (PPP3CC, PPP3CA, PPP3CB, PPP3R2, PPP3R1, 126028224 [PPP3C]) -> GRM1/GRM5
  L-Glutamate -> GRM5; GRM3; GRM4/GRM8; GRM2/GRM3; GRIK1 group (GRIK1, GRIK2, GRIK3, GRIK4, GRIK5); GRIA1 group (GRIA1, GRIA2, GRIA3, GRIA4); GRIN1 group; GRM1/GRM5; GRM4/GRM6; GRM7/GRM8
  GRM2/GRM3 -> GNAI3 group; GRK2/GRK3
  GRM4/GRM8 -> GNAI3 group
  GRM2/GRM3 -> GNAI2 group (GNAI3, GNAI2, GNAI1, GNAO1)
  GNAI2 group -| ADCY1 group
  GRM7/GRM8 -> GNAI2 group
  GRM4/GRM6 -> GNAI2 group
  Calcium cation -> PRKCA/PRKCB/PRKCG

## Genes
  GRK2 (126018096): beta-adrenergic receptor kinase 1 [K00910; EC 2.7.11.15]
  GRK3 (126030572): beta-adrenergic receptor kinase 2 isoform X1 [K00910; EC 2.7.11.15]
  PLD1 (126011919): phospholipase D1 [K01115; EC 3.1.4.4]
  PLD2 (126012160): phospholipase D2 [K01115; EC 3.1.4.4]
  GLS (126008914): glutaminase kidney isoform, mitochondrial isoform X1 [K01425; EC 3.5.1.2]
  GLS2 (126022970): glutaminase liver isoform, mitochondrial isoform X1 [K01425; EC 3.5.1.2]
  GLUL (126013439): glutamine synthetase [K01915; EC 6.3.1.2]
  PRKCA (126017297): protein kinase C alpha type [K02677; EC 2.7.11.13]
  CACNA1A (126030243): voltage-dependent P/Q-type calcium channel subunit alpha-1A isoform X1 [K04344]
  PRKACB (126005939): cAMP-dependent protein kinase catalytic subunit beta isoform X1 [K04345; EC 2.7.11.11]
  PRKACA (126030328): cAMP-dependent protein kinase catalytic subunit alpha [K04345; EC 2.7.11.11]
  GNG12 (126010822): guanine nucleotide-binding protein G(I)/G(S)/G(O) subunit gamma-12 [K04347]
  GNG14 (126030830): putative guanine nucleotide-binding protein G(I)/G(S)/G(O) subunit gamma-14 [K04347]
  PPP3CC (126003300): serine/threonine-protein phosphatase 2B catalytic subunit gamma isoform [K04348; EC 3.1.3.16]
  PPP3CA (126027877): protein phosphatase 3 catalytic subunit alpha isoform X1 [K04348; EC 3.1.3.16]
  126028224: protein phosphatase 3 catalytic subunit alpha-like [K04348; EC 3.1.3.16]
  PPP3CB (126030882): serine/threonine-protein phosphatase 2B catalytic subunit beta isoform isoform X1 [K04348; EC 3.1.3.16]
  MAPK3 (126029893): mitogen-activated protein kinase 3 [K04371; EC 2.7.11.24]
  MAPK1 (126033704): mitogen-activated protein kinase 1 [K04371; EC 2.7.11.24]
  GNAO1 (126027101): guanine nucleotide-binding protein G(o) subunit alpha isoform X1 [K04534]
  GNB1 (126011605): guanine nucleotide-binding protein G(I)/G(S)/G(T) subunit beta-1 [K04536]
  GNB2 (126031035): guanine nucleotide-binding protein G(I)/G(S)/G(T) subunit beta-2 [K04537]
  GNB4 (126012077): guanine nucleotide-binding protein subunit beta-4 [K04538]
  GNB5 (126002081): guanine nucleotide-binding protein subunit beta-5 [K04539]
  GNG3 (126017910): guanine nucleotide-binding protein G(I)/G(S)/G(O) subunit gamma-3 [K04540]
  GNG4 (126030791): guanine nucleotide-binding protein G(I)/G(S)/G(O) subunit gamma-4 [K04541]
  GNG5 (126005956): guanine nucleotide-binding protein G(I)/G(S)/G(O) subunit gamma-5 [K04542]
  126026239: guanine nucleotide-binding protein G(I)/G(S)/G(O) subunit gamma-5 [K04542]
  GNG7 (126031195): guanine nucleotide-binding protein G(I)/G(S)/G(O) subunit gamma-7 [K04543]
  GNG8 (126028279): guanine nucleotide-binding protein G(I)/G(S)/G(O) subunit gamma-8 [K04544]
  125999484: guanine nucleotide-binding protein G(I)/G(S)/G(O) subunit gamma-10 [K04545]
  126000312: guanine nucleotide-binding protein G(I)/G(S)/G(O) subunit gamma-10-like [K04545]
  126003829: guanine nucleotide-binding protein G(I)/G(S)/G(O) subunit gamma-10 [K04545]
  126010869: guanine nucleotide-binding protein G(I)/G(S)/G(O) subunit gamma-10 [K04545]
  126010895: guanine nucleotide-binding protein G(I)/G(S)/G(O) subunit gamma-10-like [K04545]
  126020118: guanine nucleotide-binding protein G(I)/G(S)/G(O) subunit gamma-10 [K04545]
  126020263: guanine nucleotide-binding protein G(I)/G(S)/G(O) subunit gamma-10-like [K04545]
  126023960: guanine nucleotide-binding protein G(I)/G(S)/G(O) subunit gamma-10 [K04545]
  GNG10 (126024701): guanine nucleotide-binding protein G(I)/G(S)/G(O) subunit gamma-10 [K04545]
  126033760: guanine nucleotide-binding protein G(I)/G(S)/G(O) subunit gamma-10 [K04545]
  GNG11 (126024681): guanine nucleotide-binding protein G(I)/G(S)/G(O) subunit gamma-11 [K04546]
  GNG13 (126001569): guanine nucleotide-binding protein G(I)/G(S)/G(O) subunit gamma-13 [K04547]
  GNGT1 (126024671): guanine nucleotide-binding protein G(T) subunit gamma-T1 [K04548]
  GNGT2 (126020139): guanine nucleotide-binding protein G(I)/G(S)/G(O) subunit gamma-T2 [K04549]
  GRM1 (126031051): metabotropic glutamate receptor 1 [K04603]
  GRM5 (126019119): metabotropic glutamate receptor 5 isoform X1 [K04604]
  GRM2 (126013567): metabotropic glutamate receptor 2 [K04605]
  GRM3 (126005201): metabotropic glutamate receptor 3 [K04606]
  GRM4 (125996300): metabotropic glutamate receptor 4 [K04607]
  GRM6 (126015861): metabotropic glutamate receptor 6 [K04608]
  GRM7 (125998040): metabotropic glutamate receptor 7 isoform X1 [K04609]
  GRM8 (126010660): metabotropic glutamate receptor 8 isoform X1 [K04610]
  GNAI3 (125997317): guanine nucleotide-binding protein G(i) subunit alpha-3 [K04630]
  GNAI2 (126014071): guanine nucleotide-binding protein G(i) subunit alpha-2 [K04630]
  GNAI1 (126022872): guanine nucleotide-binding protein G(i) subunit alpha-1 [K04630]
  GNAS (126013317): LOW QUALITY PROTEIN: guanine nucleotide-binding protein G(s) subunit alpha [K04632]
  126013337: neuroendocrine secretory protein 55-like [K04632]
  126003511: guanine nucleotide-binding protein G(q) subunit alpha [K04634]
  CACNA1C (126022196): voltage-dependent L-type calcium channel subunit alpha-1C [K04850]
  CACNA1D (126013230): LOW QUALITY PROTEIN: voltage-dependent L-type calcium channel subunit alpha-1D [K04851]
  ITPR1 (125998103): inositol 1,4,5-trisphosphate receptor type 1 isoform X1 [K04958]
  ITPR2 (126022840): LOW QUALITY PROTEIN: inositol 1,4,5-trisphosphate receptor type 2 [K04959]
  ITPR3 (125996360): inositol 1,4,5-trisphosphate receptor type 3 [K04960]
  TRPC1 (126026189): short transient receptor potential channel 1 isoform X1 [K04964]
  KCNJ3 (126008767): G protein-activated inward rectifier potassium channel 1 [K04997]
  GRIA1 (126012211): glutamate receptor 1 isoform X1 [K05197]
  GRIA2 (126003411): glutamate receptor 2 isoform X1 [K05198]
  GRIA3 (125999095): glutamate receptor 3 isoform X1 [K05199]
  GRIA4 (126016029): glutamate receptor 4 isoform X1 [K05200]
  GRIK1 (126026040): glutamate receptor ionotropic, kainate 1 isoform X1 [K05201]
  GRIK2 (126005994): glutamate receptor ionotropic, kainate 2 isoform X1 [K05202]
  GRIK3 (126011022): glutamate receptor ionotropic, kainate 3 [K05203]
  GRIK4 (126015477): glutamate receptor ionotropic, kainate 4 [K05204]
  GRIK5 (126028104): glutamate receptor ionotropic, kainate 5 isoform X1 [K05205]
  GRIN1 (126020805): LOW QUALITY PROTEIN: glutamate receptor ionotropic, NMDA 1 [K05208]
  GRIN2A (126001222): glutamate receptor ionotropic, NMDA 2A [K05209]
  GRIN2B (126022424): glutamate receptor ionotropic, NMDA 2B [K05210]
  GRIN2C (126003291): glutamate receptor ionotropic, NMDA 2C [K05211]
  GRIN2D (126027310): glutamate receptor ionotropic, NMDA 2D [K05212]
  GRIN3A (126003686): glutamate receptor ionotropic, NMDA 3A [K05213]
  GRIN3B (126030820): glutamate receptor ionotropic, NMDA 3B [K05214]
  SLC1A1 (126009065): solute carrier family 1 (neuronal/epithelial high affinity glutamate transporter), member 1 [K05612]
  SLC1A2 (126017625): solute carrier family 1 (glial high affinity glutamate transporter), member 2 [K05613]
  SLC1A3 (126001336): excitatory amino acid transporter 1 [K05614]
  SLC1A6 (126031040): solute carrier family 1 (high affinity glutamate/aspartate transporter), member 6 [K05617]
  SLC1A7 (126011100): solute carrier family 1 (glutamate transporter), member 7 [K05618]
  PLCB1 (126017277): 1-phosphatidylinositol 4,5-bisphosphate phosphodiesterase beta-1 isoform X1 [K05858; EC 3.1.4.11]
  PLCB3 (126017588): 1-phosphatidylinositol 4,5-bisphosphate phosphodiesterase beta-3 [K05858; EC 3.1.4.11]
  PLCB4 (126018105): 1-phosphatidylinositol 4,5-bisphosphate phosphodiesterase beta-4 isoform X1 [K05858; EC 3.1.4.11]
  PLCB2 (126024570): 1-phosphatidylinositol 4,5-bisphosphate phosphodiesterase beta-2 [K05858; EC 3.1.4.11]
  PPP3R2 (126012641): calcineurin subunit B type 2 [K06268]
  PPP3R1 (126024674): calcineurin subunit B type 1 [K06268]
  GNB3 (126006589): guanine nucleotide-binding protein G(I)/G(S)/G(T) subunit beta-3 [K07825]
  GNG2 (125999572): guanine nucleotide-binding protein G(I)/G(S)/G(O) subunit gamma-2 [K07826]
  ADCY1 (126029834): adenylate cyclase type 1 [K08041; EC 4.6.1.1]
  ADCY2 (126000769): adenylate cyclase type 2 [K08042; EC 4.6.1.1]
  ADCY3 (126024026): adenylate cyclase type 3 [K08043; EC 4.6.1.1]
  ADCY4 (126001049): adenylate cyclase type 4 [K08044; EC 4.6.1.1]
  ADCY5 (126026247): adenylate cyclase type 5 [K08045; EC 4.6.1.1]
  ADCY6 (126022668): adenylate cyclase type 6 [K08046; EC 4.6.1.1]
  ADCY7 (126027080): adenylate cyclase type 7 [K08047; EC 4.6.1.1]
  ADCY8 (125997104): adenylate cyclase type 8 isoform X1 [K08048; EC 4.6.1.1]
  ADCY9 (126001221): adenylate cyclase type 9 [K08049; EC 4.6.1.1]
  DLG4 (125998007): disks large homolog 4 isoform X1 [K11828]
  SLC17A6 (126018910): MFS transporter, ACS family, solute carrier family 17 (sodium-dependent inorganic phosphate cotransporter), member 6/7/8 [K12302]
  SLC17A8 (126021934): MFS transporter, ACS family, solute carrier family 17 (sodium-dependent inorganic phosphate cotransporter), member 6/7/8 [K12302]
  SLC17A7 (126027193): MFS transporter, ACS family, solute carrier family 17 (sodium-dependent inorganic phosphate cotransporter), member 6/7/8 [K12302]
  SLC38A3 (126014048): sodium-coupled neutral amino acid transporter 3 [K13576]
  SLC38A2 (126022858): sodium-coupled neutral amino acid symporter 2 [K14207]
  SLC38A1 (126022859): sodium-coupled neutral amino acid symporter 1 [K14990]
  DLGAP1 (126003685): disks large-associated protein 1 isoform X1 [K15008]
  SHANK3 (126006132): SH3 and multiple ankyrin repeat domains protein [K15009]
  SHANK2 (126019041): SH3 and multiple ankyrin repeat domains protein [K15009]
  SHANK1 (126027964): SH3 and multiple ankyrin repeat domains protein [K15009]
  HOMER1 (126001879): homer [K15010]
  HOMER2 (126022942): homer [K15010]
  HOMER3 (126030303): homer [K15010]
  PLA2G4A (126014260): cytosolic phospholipase A2 [K16342; EC 3.1.1.4]
  PLA2G4B (126020067): cytosolic phospholipase A2 beta [K16342; EC 3.1.1.4]
  PLA2G4D (126020108): cytosolic phospholipase A2 delta [K16342; EC 3.1.1.4]
  PLA2G4F (126020233): cytosolic phospholipase A2 zeta [K16342; EC 3.1.1.4]
  PLA2G4E (126020234): cytosolic phospholipase A2 epsilon [K16342; EC 3.1.1.4]
  PRKCB (126030861): protein kinase C beta type isoform X1 [K19662; EC 2.7.11.13]
  PRKCG (126027978): protein kinase C gamma type [K19663; EC 2.7.11.13]
  LZTS3 (126017306): leucine zipper putative tumor suppressor 3 [K26472]
  NCDN (126011045): neurochondrin [K27819]
